Organism: Veillonella denticariosi JCM 15641. Proteins placed by automatic annotation (unreviewed entries).

Sub-pathway: L-glutamate 5-semialdehyde from L-glutamate
Step 1 of 2: glutamate 5-kinase (EC 2.7.2.11). Genes: proB (VEHSUH05_06455, A0A2S7Z6Y0)
  L-glutamate + ATP = L-glutamyl 5-phosphate + ADP [RHEA:14877]
Step 2 of 2: glutamate-5-semialdehyde dehydrogenase (EC 1.2.1.41). Genes: proA (VEHSUH05_06460, A0A2S7Z6Y1)
  L-glutamate 5-semialdehyde + phosphate + NADP(+) = L-glutamyl 5-phosphate + NADPH + H(+) [RHEA:19541]

Sub-pathway: L-proline from L-glutamate 5-semialdehyde
Step 1 of 1: pyrroline-5-carboxylate reductase (EC 1.5.1.2). Genes: proC (VEHSUH05_02595, A0A2S7Z9R8)
  L-proline + NAD(+) = (S)-1-pyrroline-5-carboxylate + NADH + 2 H(+) [RHEA:14105]
  L-proline + NADP(+) = (S)-1-pyrroline-5-carboxylate + NADPH + 2 H(+) [RHEA:14109]

Pathway: L-proline biosynthesis (amino-acid biosynthesis) in Veillonella denticariosi JCM 15641.
